Pyrimidine catabolism in Thioclava marina 11 10 0 13
Subsystem of EMBL GEMs Thioclava marina 11 10 0 13, a genome-scale metabolic model of Thioclava marina 11 10 0 13. It holds 3 reactions and 2 genes.
The model file names no subsystems; reactions are grouped by the subsystem or pathway that their identifiers have in BiGG, VMH, KEGG or MetaCyc, so a group may be only a fragment of its pathway.

1. Dihydropyrimidinase (5,6-dihydrouracil), EC 3.5.2.2
   5,6-dihydrouracil + H2O -> H+ + N-Carbamoyl-beta-alanine  (cytosol)

2. B-ureidopropionase, EC 3.5.1.6
   2 H+ + H2O + N-Carbamoyl-beta-alanine -> Beta-Alanine + CO2 + Ammonium  (cytosol)
   Genes: WP_078573482.1

3. Dihydrouracil dehydrogenase (NADP), EC 1.3.1.2
   5,6-dihydrouracil + Nicotinamide adenine dinucleotide phosphate <-> H+ + Nicotinamide adenine dinucleotide phosphate - reduced + Uracil  (cytosol)
   Genes: WP_078524778.1